(S)-allantoin degradation in Tetraodon nigroviridis

Class: Nitrogen metabolism. Proteins placed by automatic annotation (unreviewed entries).

Sub-pathway: allantoate from (S)-allantoin
Step 1 of 1: allantoinase (EC 3.5.2.5). Genes: ENSTNIG00000003262.1 (H3CC73)
  (S)-allantoin + H2O = allantoate + H(+) [RHEA:17029]
